L-arginine biosynthesis in Candidatus Phaeomarinibacter ectocarpi

Class: Amino-acid biosynthesis. Proteins placed by automatic annotation (unreviewed entries).

Sub-pathway: N(2)-acetyl-L-ornithine from L-glutamate
Step 1 of 4: amino-acid N-acetyltransferase (EC 2.3.1.1); glutamate N-acetyltransferase (EC 2.3.1.35). Genes: argJ (BN1012_Phect927, X5MMD0)
  L-glutamate + acetyl-CoA = N-acetyl-L-glutamate + CoA + H(+) [RHEA:24292]
  N(2)-acetyl-L-ornithine + L-glutamate = N-acetyl-L-glutamate + L-ornithine [RHEA:15349]
Step 2 of 4: acetylglutamate kinase (EC 2.7.2.8). Genes: argB (BN1012_Phect58, X5MBL1)
  N-acetyl-L-glutamate + ATP = N-acetyl-L-glutamyl 5-phosphate + ADP [RHEA:14629]
Step 3 of 4: N-acetyl-gamma-glutamyl-phosphate reductase (EC 1.2.1.38). Genes: argC (BN1012_Phect3094, X5MPC7)
  N-acetyl-L-glutamate 5-semialdehyde + phosphate + NADP(+) = N-acetyl-L-glutamyl 5-phosphate + NADPH + H(+) [RHEA:21588]

Sub-pathway: carbamoyl phosphate from bicarbonate
Step 1 of 1: carbamoyl-phosphate synthase (glutamine-hydrolyzing) (EC 6.3.5.5). Genes: carA (BN1012_Phect512, X5MLV8)
  hydrogencarbonate + L-glutamine + 2 ATP + H2O = carbamoyl phosphate + L-glutamate + 2 ADP + phosphate + 2 H(+) [RHEA:18633]
  L-glutamine + H2O = L-glutamate + NH4(+) [RHEA:15889]
Step 1 of 1: carbamoyl-phosphate synthase (glutamine-hydrolyzing) (EC 6.3.5.5); carbamoyl-phosphate synthase (ammonia) (EC 6.3.4.16). Genes: carB (BN1012_Phect514, X5M6Q6)
  hydrogencarbonate + L-glutamine + 2 ATP + H2O = carbamoyl phosphate + L-glutamate + 2 ADP + phosphate + 2 H(+) [RHEA:18633]
  hydrogencarbonate + NH4(+) + 2 ATP = carbamoyl phosphate + 2 ADP + phosphate + 2 H(+) [RHEA:18029]

Sub-pathway: L-arginine from L-ornithine and carbamoyl phosphate
Step 2 of 3: argininosuccinate synthase (EC 6.3.4.5). Genes: argG (BN1012_Phect1368, X5MCV4)
  L-citrulline + L-aspartate + ATP = 2-(N(omega)-L-arginino)succinate + AMP + diphosphate + H(+) [RHEA:10932]
Step 3 of 3: argininosuccinate lyase (EC 4.3.2.1). Genes: argH (BN1012_Phect1043, X5MCK2)
  2-(N(omega)-L-arginino)succinate = fumarate + L-arginine [RHEA:24020]
